A KEGG organism pathway
Organism: Shewanella vesiculosa (Prokaryotes > Bacteria > other Gammaproteobacteria > Shewanella)
Projected from a reference pathway through KEGG orthologs, so not all of it need apply to this organism.

Reaction sequence 1:
1) Chorismate => Anthranilate. Chorismate + Ammonia <=> Anthranilate + Pyruvate + H2O (R00985, EC 4.1.3.27). Catalysed by anthranilate synthase component I: KDH10_000456; anthranilate synthase component II: KDH10_000455. Alternatively: Chorismate + L-Glutamine <=> Anthranilate + Pyruvate + L-Glutamate (R00986, EC 4.1.3.27). Catalysed by anthranilate synthase component I: KDH10_000456; anthranilate synthase component II: KDH10_000455.
2) Anthranilate <=> N-(5-Phospho-D-ribosyl)anthranilate. N-(5-Phospho-D-ribosyl)anthranilate + Diphosphate <=> Anthranilate + 5-Phospho-alpha-D-ribose 1-diphosphate (R01073, EC 2.4.2.18). Catalysed by anthranilate phosphoribosyltransferase: trpD (KDH10_000454).
3) N-(5-Phospho-D-ribosyl)anthranilate <=> 1-(2-Carboxyphenylamino)-1-deoxy-D-ribulose 5-phosphate (R03509, EC 5.3.1.24). Catalysed by indole-3-glycerol phosphate synthase / phosphoribosylanthranilate isomerase: trpCF (KDH10_000453).
4) 1-(2-Carboxyphenylamino)-1-deoxy-D-ribulose 5-phosphate <=> Indoleglycerol phosphate. 1-(2-Carboxyphenylamino)-1-deoxy-D-ribulose 5-phosphate <=> Indoleglycerol phosphate + CO2 + H2O (R03508, EC 4.1.1.48). Catalysed by indole-3-glycerol phosphate synthase / phosphoribosylanthranilate isomerase: trpCF.
5) Indoleglycerol phosphate <=> L-Tryptophan. L-Serine + Indoleglycerol phosphate <=> L-Tryptophan + D-Glyceraldehyde 3-phosphate + H2O (R02722, EC 4.2.1.20). Catalysed by tryptophan synthase alpha chain: trpA (KDH10_000451); tryptophan synthase beta chain: trpB (KDH10_000452).

Reaction sequence 2:
1) Chorismate <=> Prephenate (R01715, EC 5.4.99.5). Catalysed by chorismate mutase / prephenate dehydratase: pheA (KDH10_000003).
2) Prephenate => Phenylpyruvate. Prephenate <=> Phenylpyruvate + H2O + CO2 (R01373, EC 4.2.1.51). Catalysed by chorismate mutase / prephenate dehydratase: pheA.
3) Phenylpyruvate <=> L-Phenylalanine. L-Phenylalanine + 2-Oxoglutarate <=> Phenylpyruvate + L-Glutamate (R00694, EC 2.6.1.1, 2.6.1.57, 2.6.1.9). Catalysed by aspartate aminotransferase: KDH10_001095; histidinol-phosphate aminotransferase: KDH10_001237; aromatic-amino-acid transaminase: KDH10_000986.

Reaction sequence 3 (genes listed for only part of it):
1) Phosphoenolpyruvate + D-Erythrose 4-phosphate => 2-Dehydro-3-deoxy-D-arabino-heptonate 7-phosphate. Phosphoenolpyruvate + D-Erythrose 4-phosphate + H2O <=> 2-Dehydro-3-deoxy-D-arabino-heptonate 7-phosphate + Orthophosphate (R01826, EC 2.5.1.54). Catalysed by 3-deoxy-7-phosphoheptulonate synthase: KDH10_000657, aroG (KDH10_003842), KDH10_004133.
2) 2-Dehydro-3-deoxy-D-arabino-heptonate 7-phosphate => 3-Dehydroquinate. 2-Dehydro-3-deoxy-D-arabino-heptonate 7-phosphate <=> 3-Dehydroquinate + Orthophosphate (R03083, EC 4.2.3.4). Catalysed by 3-dehydroquinate synthase: aroB (KDH10_002651).
3) 3-Dehydroquinate <=> 3-Dehydroshikimate. 3-Dehydroquinate <=> 3-Dehydroshikimate + H2O (R03084, EC 4.2.1.10). Catalysed by 3-dehydroquinate dehydratase II: aroQ (KDH10_003554).
4) 3-Dehydroshikimate <=> Shikimate. Shikimate + NADP+ <=> 3-Dehydroshikimate + NADPH + H+ (R02413, EC 1.1.1.25). Catalysed by shikimate dehydrogenase: aroE (KDH10_003017).
5) Shikimate => Shikimate 3-phosphate. Reaction R02412. No gene is listed for this step.
6) Shikimate 3-phosphate <=> 5-O-(1-Carboxyvinyl)-3-phosphoshikimate. Reaction R03460. No gene is listed for this step.
7) 5-O-(1-Carboxyvinyl)-3-phosphoshikimate => Chorismate. Reaction R01714. No gene is listed for this step.

Further reactions:
* 3-(4-Hydroxyphenyl)pyruvate <=> L-Tyrosine. L-Tyrosine + 2-Oxoglutarate <=> 3-(4-Hydroxyphenyl)pyruvate + L-Glutamate (R00734, EC 2.6.1.1, 2.6.1.57, 2.6.1.9). Catalysed by aspartate aminotransferase: KDH10_001095; histidinol-phosphate aminotransferase: KDH10_001237; aromatic-amino-acid transaminase: KDH10_000986.
* Prephenate => L-Arogenate. Oxaloacetate + L-Arogenate <=> L-Aspartate + Prephenate (R01731, EC 2.6.1.57). Catalysed by aromatic-amino-acid transaminase: KDH10_000986.
* L-Arogenate => L-Phenylalanine. L-Arogenate <=> L-Phenylalanine + H2O + CO2 (R00691, EC 4.2.1.51). Catalysed by chorismate mutase / prephenate dehydratase: pheA.
* Indoleglycerol phosphate <=> Indole. Indoleglycerol phosphate <=> Indole + D-Glyceraldehyde 3-phosphate (R02340, EC 4.2.1.20). Catalysed by tryptophan synthase alpha chain: trpA; tryptophan synthase beta chain: trpB.
* Indole => L-Tryptophan. L-Serine + Indole <=> L-Tryptophan + H2O (R00674, EC 4.2.1.20). Catalysed by tryptophan synthase alpha chain: trpA; tryptophan synthase beta chain: trpB.
* L-Phenylalanine => L-Tyrosine. Tetrahydrobiopterin + L-Phenylalanine + Oxygen <=> Dihydrobiopterin + L-Tyrosine + H2O (R01795, EC 1.14.16.1). Catalysed by phenylalanine-4-hydroxylase: KDH10_001544.

Compounds on the reference map, across all species:
Phosphoenolpyruvate; L-Tryptophan; L-Phenylalanine; L-Tyrosine; Anthranilate; 5-Phospho-alpha-D-ribose 1-diphosphate; Phenylpyruvate; 3,4-Dihydroxybenzoate; Chorismate; Prephenate; D-Erythrose 4-phosphate; Quinate; D-Fructose 1,6-bisphosphate; L-Aspartate 4-semialdehyde; Indole; Shikimate; 3-Hydroxybenzoate; L-Arogenate; 3-Dehydroquinate; D-Fructose 1-phosphate; 3-(4-Hydroxyphenyl)pyruvate; 5-O-(1-Carboxyvinyl)-3-phosphoshikimate; 1-(2-Carboxyphenylamino)-1-deoxy-D-ribulose 5-phosphate; 3-Dehydroshikimate; Shikimate 3-phosphate; Indoleglycerol phosphate; N-(5-Phospho-D-ribosyl)anthranilate; 2-Dehydro-3-deoxy-D-arabino-heptonate 7-phosphate; 6-Deoxy-5-ketofructose 1-phosphate; 2-Amino-3,7-dideoxy-D-threo-hept-6-ulosonic acid; L-Homophenylalanine; 2-Oxo-4-phenylbutyric acid; 2-Benzylmalic acid; 3-Benzylmalic acid; (4R,5R)-4,5-Dihydroxycyclohexa-1(6),2-diene-1-carboxylate

The pathway described above: Phenylalanine, tyrosine and tryptophan biosynthesis - Shewanella vesiculosa
KEGG pathway svm00400
Class: Metabolism > Amino acid metabolism

Modules complete in this genome:
* Tryptophan biosynthesis, chorismate => tryptophan (M00023)
* Phenylalanine biosynthesis, chorismate => phenylpyruvate => phenylalanine (M00024)

Related pathways:
* Glycolysis / Gluconeogenesis; Pentose phosphate pathway; Ubiquinone and other terpenoid-quinone biosynthesis; Tyrosine metabolism; Phenylalanine metabolism; Benzoate degradation; Tryptophan metabolism; Carbon fixation by Calvin cycle; Folate biosynthesis
